Multi-process regulation > UPR (Unfolded Protein Response) signalling > IRE1-bZIP60 pathway > bifunctional protein kinase and ribonuclease (IRE1)
Brachypodium distachyon, MapMan bin assignment (PLAZA 5.0)

Identifier: 27.11.1.1
Parent bin: Multi-process regulation > UPR (Unfolded Protein Response) signalling > IRE1-bZIP60 pathway

Genes assigned to this bin (1):
- LOC100833665 (serine/threonine-protein kinase/endoribonuclease IRE1)
